Valine, leucine, and isoleucine metabolism in Enterococcus faecalis KB1
Subsystem of AGORA2 Enterococcus faecalis KB1, a genome-scale metabolic model of Enterococcus faecalis KB1, version 2.01. It holds 17 reactions and 8 genes.

reaction | equation | compartment | EC | gene rule | PMID
(S)-2-methylbutanoyl-CoA:enzyme N6-(dihydrolipoyl)lysine S-(2-methylbutanoyl)transferase | 2-methylbutanoyl-CoA(4-) + dihydrolipoamide <=> S-(2-Methylbutanoyl)-dihydrolipoamide + CoA | cytosol | 2.3.1.168 | Enterococcus_faecalis_KB1__.RAST.CDS.2046 | -
3-methylbutanoyl-CoA:enzyme N6-(dihydrolipoyl)lysine | dihydrolipoamide + Isovaleryl-CoA <=> S-(2-Methylbutanoyl)-dihydrolipoamide + CoA | cytosol | 2.3.1.168 | Enterococcus_faecalis_KB1__.RAST.CDS.2046 | -
LPAMMBT2 | 2-Methyl-1-hydroxybutyl-TPP + lipoamide <=> S-(2-Methylbutanoyl)-dihydrolipoamide + Thiamine diphosphate | cytosol | 1.2.4.4 | Enterococcus_faecalis_KB1__.RAST.CDS.2047 and Enterococcus_faecalis_KB1__.RAST.CDS.2048 | -
Branched-chain alpha-keto acid dehydrogenase, E1 component, beta subunit (EC 1.2.4.4) | 3-methyl-2-oxobutanoate + H+ + Thiamine diphosphate => 2-Methyl-1-hydroxypropyl-TPP + CO2 | cytosol | 1.2.4.4 | Enterococcus_faecalis_KB1__.RAST.CDS.2048 and Enterococcus_faecalis_KB1__.RAST.CDS.2047 | -
LPAMMPT | 2-Methyl-1-hydroxypropyl-TPP + lipoamide <=> S-(2-Methylpropanoyl)-dihydrolipoamide + Thiamine diphosphate | cytosol | 1.2.4.4 | Enterococcus_faecalis_KB1__.RAST.CDS.2047 and Enterococcus_faecalis_KB1__.RAST.CDS.2048 | -
2-methylpropanoyl-coa[c]:enzyme N6-(dihydrolipoyl)lysine | dihydrolipoamide + isobutyryl-CoA(4-) <=> S-(2-Methylpropanoyl)-dihydrolipoamide + CoA | cytosol | 2.3.1.168 | Enterococcus_faecalis_KB1__.RAST.CDS.2046 | -
3 methyl 2 oxopentanoate decarboxylase | 3-methyl-2-oxopentanoate + H+ + Thiamine diphosphate => 2-Methyl-1-hydroxybutyl-TPP + CO2 | cytosol | 1.2.4.4 | Enterococcus_faecalis_KB1__.RAST.CDS.2048 and Enterococcus_faecalis_KB1__.RAST.CDS.2047 | -
4-methyl-2-oxopentanoate decarboxylase | 4-methyl-2-oxopentanoate + H+ + Thiamine diphosphate => 3-Methyl-1-hydroxybutyl-TPP + CO2 | cytosol | 1.2.4.4 | Enterococcus_faecalis_KB1__.RAST.CDS.2048 and Enterococcus_faecalis_KB1__.RAST.CDS.2047 | -
LPAMMBT | 3-Methyl-1-hydroxybutyl-TPP + lipoamide <=> S-(3-Methylbutanoyl)-dihydrolipoamide + Thiamine diphosphate | cytosol | 1.2.4.4 | Enterococcus_faecalis_KB1__.RAST.CDS.2047 and Enterococcus_faecalis_KB1__.RAST.CDS.2048 | -
pyruvatethiamin diphosphate acetaldehydetransferase | H+ + Pyruvate + Thiamine diphosphate => CO2 + Hydroxy ethyl Thiamin diphosphate | cytosol | 2.2.1.6 | Enterococcus_faecalis_KB1__.RAST.CDS.1687 or (Enterococcus_faecalis_KB1__.RAST.CDS.1819 and Enterococcus_faecalis_KB1__.RAST.CDS.1818) | -
2-Acetolactate pyruvate-lyase (carboxylating) | (S)-2-Acetolactate + Thiamine diphosphate <=> Hydroxy ethyl Thiamin diphosphate + Pyruvate | cytosol | 2.2.1.6 | Enterococcus_faecalis_KB1__.RAST.CDS.1687 | -
Lipoamide synthase | S-Acetyldihydrolipoamide + Thiamine diphosphate => Hydroxy ethyl Thiamin diphosphate + lipoamide | cytosol | 1.2.4.1 | Enterococcus_faecalis_KB1__.RAST.CDS.1818 and Enterococcus_faecalis_KB1__.RAST.CDS.1819 | -
Isoleucine Transaminase | 2-Oxoglutarate + L-isoleucine <=> 3-methyl-2-oxopentanoate + L-glutamate | cytosol | 2.6.1.42 | Enterococcus_faecalis_KB1__.RAST.CDS.2182 | -
Leucine Transaminase | 2-Oxoglutarate + L-leucine <=> 4-methyl-2-oxopentanoate + L-glutamate | cytosol | 2.6.1.42, 2.6.1.6, 2.6.1.67 | Enterococcus_faecalis_KB1__.RAST.CDS.2182 | -
Valine Transaminase | 2-Oxoglutarate + L-valine <=> 3-methyl-2-oxobutanoate + L-glutamate | cytosol | 2.6.1.42, 2.6.1.6 | Enterococcus_faecalis_KB1__.RAST.CDS.2182 | -
methylmalonate-semialdehyde dehydrogenase | 2-methyl-3-oxopropanoate + CoA + NAD+ => CO2 + NADH + Propanoyl-CoA | cytosol | 1.2.1.27 | Enterococcus_faecalis_KB1__.RAST.CDS.2430 | -
methylmalonate-semialdehyde dehydrogenase (malonic semialdehyde) | CoA + 3-oxopropanoate + NAD+ => Acetyl-CoA + CO2 + NADH | cytosol | 1.2.1.27 | Enterococcus_faecalis_KB1__.RAST.CDS.2430 | -